A KEGG organism pathway
Organism: Weissella hellenica (Prokaryotes > Bacteria > Bacilli > Weissella)
Derived from the reference map by orthology, which does not show that the pathway is active here.

Genes
recJ (EFA59_03740): single-stranded-DNA-specific exonuclease RecJ [K07462; EC 3.1.-.-]
ssb (EFA59_01260): single-stranded DNA-binding protein [K03111]
ssb (EFA59_02575): single-stranded DNA-binding protein [K03111]
EFA59_04285: hypothetical protein [K03111]
recF (EFA59_00020): DNA replication/repair protein RecF [K03629]
recO (EFA59_05710): DNA repair protein RecO [K03584]
recR (EFA59_07990): recombination protein RecR [K06187]
recA (EFA59_03420): recombinase RecA [K03553]
polA (EFA59_04755): DNA polymerase I [K02335; EC 2.7.7.7]
ruvA (EFA59_05640): Holliday junction branch migration protein RuvA [K03550]
ruvB (EFA59_05635): Holliday junction branch migration DNA helicase RuvB [K03551; EC 5.6.2.4]
EFA59_00465: transcriptional regulator [K03655; EC 5.6.2.4]
recG (EFA59_06220): ATP-dependent DNA helicase RecG [K03655; EC 5.6.2.4]
EFA59_06330: ATP-dependent RecD-like DNA helicase [K03581; EC 3.1.11.5]
EFA59_03885: DNA polymerase III subunit alpha [K02337; EC 2.7.7.7]
EFA59_01780: PolC-type DNA polymerase III [K03763; EC 2.7.7.7]
dnaN (EFA59_00010): DNA polymerase III subunit beta [K02338; EC 2.7.7.7]
dnaX (EFA59_08000): DNA polymerase III subunit gamma/tau [K02343; EC 2.7.7.7]
holA (EFA59_05530): DNA polymerase III subunit delta [K02340; EC 2.7.7.7]
holB (EFA59_07970): DNA polymerase III subunit delta' [K02341; EC 2.7.7.7]
EFA59_02335: exonuclease [K02342; EC 2.7.7.7]
priA (EFA59_06275): primosomal protein N' [K04066; EC 5.6.2.4]

The pathway described above: Homologous recombination - Weissella hellenica
KEGG pathway whe03440
Class: Genetic Information Processing > Replication and repair
